A KEGG organism pathway
Organism: Evansella cellulosilytica (Prokaryotes > Bacteria > Bacilli > Evansella)
The steps and any description are KEGG's general ones. This genome's genes are matched to them by orthology.

[Reactions]
* UDP-glucose <=> UDP-glucuronate. UDP-glucose + H2O + 2 NAD+ <=> UDP-glucuronate + 2 NADH + 2 H+ (R00286, EC 1.1.1.22). Catalysed by UDPglucose 6-dehydrogenase: Bcell_3719.
* beta-D-Glucuronoside => D-Glucuronate. H2O + beta-D-Glucuronoside <=> D-Glucuronate + Alcohol (R01478, EC 3.2.1.31). Catalysed by beta-glucuronidase: Bcell_0684.
* D-Xylulose <=> D-Xylulose 5-phosphate. ATP + D-Xylulose <=> ADP + D-Xylulose 5-phosphate (R01639, EC 2.7.1.17). Catalysed by xylulokinase: Bcell_0560.
* D-Glucose 1-phosphate => UDP-glucose. UTP + D-Glucose 1-phosphate <=> Diphosphate + UDP-glucose (R00289, EC 2.7.7.9). Catalysed by UTP--glucose-1-phosphate uridylyltransferase: Bcell_3640.
* D-Glucuronate <=> D-Fructuronate (R01482, EC 5.3.1.12). Catalysed by glucuronate isomerase: Bcell_0550.
* D-Mannonate <=> 2-Dehydro-3-deoxy-D-gluconate. D-Mannonate <=> 2-Dehydro-3-deoxy-D-gluconate + H2O (R05606, EC 4.2.1.8). Catalysed by mannonate dehydratase: Bcell_3749.
* D-Galacturonate <=> D-Tagaturonate (R01983, EC 5.3.1.12). Catalysed by glucuronate isomerase: Bcell_0550.
* 2-Dehydro-3-deoxy-D-xylonate <=> Pyruvate. 2-Dehydro-3-deoxy-D-xylonate <=> Pyruvate + Glycolaldehyde (R01782, EC 4.1.2.28). Catalysed by 2-dehydro-3-deoxy-D-pentonate aldolase: Bcell_3740.
* 2,5-Dioxopentanoate => 2-Oxoglutarate. 2,5-Dioxopentanoate + NAD+ + H2O <=> 2-Oxoglutarate + NADH + H+ (R11768, EC 1.2.1.-). Catalysed by alpha-ketoglutaric semialdehyde dehydrogenase: Bcell_1345.
* D-Xylose <=> D-Xylulose (R01432, EC 5.3.1.5). Catalysed by xylose isomerase: Bcell_0551.
* D-Ribulose 5-phosphate <=> D-Xylulose 5-phosphate (R01529, EC 5.1.3.1). Catalysed by ribulose-phosphate 3-epimerase: Bcell_2547.
* D-Ribulose <=> D-Ribulose 5-phosphate. ATP + D-Ribulose <=> ADP + D-Ribulose 5-phosphate (R01526, EC 2.7.1.16). Catalysed by L-ribulokinase: Bcell_1212.
* L-Arabinose <=> L-Ribulose (R01761, EC 5.3.1.4). Catalysed by L-arabinose isomerase: Bcell_1213.
* L-Ribulose <=> L-Ribulose 5-phosphate. ATP + L-Ribulose <=> ADP + L-Ribulose 5-phosphate (R02439, EC 2.7.1.16). Catalysed by L-ribulokinase: Bcell_1212.
* L-Ribulose 5-phosphate <=> D-Xylulose 5-phosphate (R05850, EC 5.1.3.4). Catalysed by L-ribulose-5-phosphate 4-epimerase: Bcell_1211.

Name of this pathway: Pentose and glucuronate interconversions - Evansella cellulosilytica
KEGG pathway bco00040
Class: Metabolism > Carbohydrate metabolism
